Hydrogen sulfide biosynthesis in Candidatus Nitrosocosmicus franklandianus

Class: Sulfur metabolism. Proteins placed by automatic annotation (unreviewed entries).

Sub-pathway: sulfite from sulfate
Step 1 of 3: sulfate adenylyltransferase (EC 2.7.7.4). Genes: sat (NFRAN_1772, A0A484IBD8)
  sulfate + ATP + H(+) = adenosine 5'-phosphosulfate + diphosphate [RHEA:18133]
